Organism: Rattus norvegicus (translated from human by orthology)

Regulation collected from pathway and interaction resources:
1. A0A0G2JSI8 regulates transcription of [this gene product] [HTRIdb; PMID 20610535]

Target: Stoml1
Identifier: D4A7E9